Cryptococcus neoformans var. grubii H99 (sysyboom/iCNG99): Chlorocyclohexane and chlorobenzene degradation
Organism: Cryptococcus neoformans
14 reactions and 3 genes.

1. Chloroacetic acid halidohydrolase, EC 3.8.1.2, 3.8.1.3
   H2O + Chloroacetic acid -> Hydrochloric acid + H+ + Glycolate  (cytoplasm)
   Genes: CNAG_04470
   Note: homology;annotation

2. rxn03719, EC 1.14.11.-
   Oxygen + 2-Oxoglutarate + 2,4-Dichlorophenoxyacetate -> Succinate + Glyoxylate + CO2 + 2,4-Dichlorophenol  (cytoplasm)
   Genes: CNAG_04417
   Note: homology;annotation

3. rxn03786, EC 1.14.11.-
   Oxygen + 4-Chlorophenoxyacetate + 2-Oxoglutarate -> Succinate + Glyoxylate + CO2 + 4-Chlorophenol  (cytoplasm)
   Genes: CNAG_04417
   Note: homology;annotation

4. rxn03719, EC 1.14.11.-
   Oxygen + 2-Oxoglutarate + 2,4-Dichlorophenoxyacetate -> Succinate + Glyoxylate + CO2 + 2,4-Dichlorophenol  (nucleus)
   Genes: CNAG_04417
   Note: homology;annotation

5. rxn03786, EC 1.14.11.-
   Oxygen + 4-Chlorophenoxyacetate + 2-Oxoglutarate -> Succinate + Glyoxylate + CO2 + 4-Chlorophenol  (nucleus)
   Genes: CNAG_04417
   Note: homology;annotation

6. Protoanemonin lactonohydrolase, EC 3.1.1.45
   Protoanemonin + H2O -> H+ + cis-Acetylacrylate  (cytoplasm)
   Genes: CNAG_00662

7. rxn03801, EC 3.1.1.45
   H2O + cis-2-Chloro-4-carboxymethylenebut-2-en-1,4-olide -> H+ + 2-Chloromaleylacetate  (cytoplasm)
   Genes: CNAG_00662

8. 4-carboxymethylenebut-2-en-4-olide lactonohydrolase, EC 3.1.1.45
   H2O + 2,5-Dichloro-carboxymethylenebut-2-en-4-olide -> H+ + 2,5-Dichloro-4-oxohex-2-enedioate  (cytoplasm)
   Genes: CNAG_00662

9. 4-carboxymethylenebut-2-en-4-olide lactonohydrolase, EC 3.1.1.45
   trans-4-Carboxymethylenebut-2-en-4-olide + H2O -> H+ + 2-Maleylacetate  (cytoplasm)
   Genes: CNAG_00662

10. 2,3,5-trichlorodienelactone lactonohydrolase, EC 3.1.1.45
   H2O + 2,3,5-Trichlorodienelactone -> H+ + 2,3,5-Trichloromaleylacetate  (cytoplasm)
   Genes: CNAG_00662

11. rxn06711
   2-Chloro-2,5-dihydro-5-oxofuran-2-acetate -> Hydrochloric acid + H+ + cis-4-Carboxymethylenebut-2-en-4-olide  (cytoplasm)
   Note: homology;merlin

12. 4-Carboxymethylenebut-2-en-4-olide lactonohydrolase, EC 3.1.1.45
   H2O + cis-4-Carboxymethylenebut-2-en-4-olide -> H+ + 2-Maleylacetate  (cytoplasm)
   Genes: CNAG_00662

13. rxn03779
   1,3,4,6-Tetrachloro-1,4-cyclohexadiene -> Hydrochloric acid + H+ + 1,2,4-Trichlorobenzene  (cytoplasm)
   Note: homology;merlin

14. rxn03780
   2,4,5-Trichloro-2,5-cyclohexadiene-1-ol -> Hydrochloric acid + H+ + 2,5-Dichlorophenol  (cytoplasm)
   Note: homology;merlin